Pathway: beta-Alanine metabolism - Desulfovibrio desulfuricans ATCC 27774
KEGG pathway dds00410
Organism: Desulfovibrio desulfuricans ATCC 27774 (Prokaryotes > Bacteria > Thermodesulfobacteriota > Desulfovibrio)
The steps and any description are KEGG's general ones. This genome's genes are matched to them by orthology.
Class: Metabolism > Metabolism of other amino acids

Reactions
  beta-Alanine => Pantothenate. ATP + (R)-Pantoate + beta-Alanine <=> AMP + Diphosphate + Pantothenate (R02473, EC 6.3.2.1). Catalysed by pantoate--beta-alanine ligase: Ddes_2286.
  L-Aspartate => beta-Alanine. L-Aspartate <=> beta-Alanine + CO2 (R00489, EC 4.1.1.11, 4.1.1.15). Catalysed by aspartate 1-decarboxylase: Ddes_0982; glutamate decarboxylase: Ddes_0045.
  3-Aminopropanal => beta-Alanine. 3-Aminopropanal + NAD+ + H2O <=> beta-Alanine + NADH + H+ (R00904, EC 1.2.1.3). Catalysed by aldehyde dehydrogenase (NAD+): Ddes_1981.
  4-Aminobutyraldehyde => 4-Aminobutanoate. 4-Aminobutyraldehyde + NAD+ + H2O <=> 4-Aminobutanoate + NADH + H+ (R02549, EC 1.2.1.3). Catalysed by aldehyde dehydrogenase (NAD+): Ddes_1981.

Compounds on the reference map, across all species
Acetyl-CoA; L-Aspartate; Malonyl-CoA; beta-Alanine; Propanoyl-CoA; Uracil; L-Histidine; 3-Oxopropanoate; Spermidine; 4-Aminobutanoate; Malonate; Carnosine; 5,6-Dihydrouracil; 4-Aminobutyraldehyde; Spermine; Propynoate; Pantothenate; Propenoyl-CoA; 1,3-Diaminopropane; 3-Hydroxypropanoate; N-Acetyl-beta-alanine; beta-Alanyl-N(pi)-methyl-L-histidine; beta-Alanyl-CoA; 3-Ureidopropionate; D-4'-Phosphopantothenate; Quinolinate; beta-Alanyl-L-arginine; beta-Alanyl-L-lysine; 3-Aminopropanal; 3-Hydroxypropionyl-CoA; beta-Nitropropanoate; 3-Aminopropiononitrile

Related pathways
  Fatty acid biosynthesis; Pyrimidine metabolism; Alanine, aspartate and glutamate metabolism; Arginine and proline metabolism; Cyanoamino acid metabolism; Propanoate metabolism; Pantothenate and CoA biosynthesis
